# Protein homeostasis > proteolysis > serine-type peptidase activities > S8-class protease (subtilisin) families > protease (SBT3)

Organism: Arabidopsis thaliana
Source: MapMan bin assignment (PLAZA 5.0)

Genes assigned to this bin (15):
- AT1G32950 (Subtilase family protein)
- AT1G32970 (Subtilisin-like serine endopeptidase family protein)
- AT1G66210 (Subtilisin-like serine endopeptidase family protein)
- AT1G66220 (Subtilase family protein)
- AT4G10510 (Subtilase family protein)
- AT4G10520 (Subtilase family protein)
- AT4G10530 (Subtilase family protein)
- AT4G10540 (Subtilase family protein)
- AT4G10550 (Subtilase family protein)
- AT4G21323 (Subtilase family protein)
- AT5G11940 (Subtilase family protein)
- SBT3.12 (subtilase 3.12)
- SBT3.3 (Subtilase family protein)
- SBT3.5 (Subtilase family protein)
- UNE17 (Subtilisin-like serine endopeptidase family protein)

Identifier: 19.4.2.1.3
Parent bin: Protein homeostasis > proteolysis > serine-type peptidase activities > S8-class protease (subtilisin) families
